Thiamine diphosphate biosynthesis in Mesocricetibacter intestinalis

Class: Cofactor biosynthesis. Proteins placed by automatic annotation (unreviewed entries).

Sub-pathway: 4-methyl-5-(2-phosphoethyl)-thiazole from 5-(2-hydroxyethyl)-4-methylthiazole
Step 1 of 1: hydroxyethylthiazole kinase (EC 2.7.1.50). Genes: thiM (EDC45_0446, A0A4R6VD38)
  5-(2-hydroxyethyl)-4-methylthiazole + ATP = 4-methyl-5-(2-phosphooxyethyl)-thiazole + ADP + H(+) [RHEA:24212]

Sub-pathway: thiamine phosphate from 4-amino-2-methyl-5-diphosphomethylpyrimidine and 4-methyl-5-(2-phosphoethyl)-thiazole
Step 1 of 1: thiamine phosphate synthase (EC 2.5.1.3). Genes: thiE (EDC45_0444, A0A4R6VCU8)
  2-(2-carboxy-4-methylthiazol-5-yl)ethyl phosphate + 4-amino-2-methyl-5-(diphosphooxymethyl)pyrimidine + 2 H(+) = thiamine phosphate + CO2 + diphosphate [RHEA:47848]
  2-[(2R,5Z)-2-carboxy-4-methylthiazol-5(2H)-ylidene]ethyl phosphate + 4-amino-2-methyl-5-(diphosphooxymethyl)pyrimidine + 2 H(+) = thiamine phosphate + CO2 + diphosphate [RHEA:47844]
  4-methyl-5-(2-phosphooxyethyl)-thiazole + 4-amino-2-methyl-5-(diphosphooxymethyl)pyrimidine + H(+) = thiamine phosphate + diphosphate [RHEA:22328]

Sub-pathway: thiamine diphosphate from thiamine phosphate
Step 1 of 1: thiamine-phosphate kinase (EC 2.7.4.16). Genes: thiL (EDC45_1478, A0A4R6V7G4)
  thiamine phosphate + ATP = thiamine diphosphate + ADP [RHEA:15913]

Not placed at a step:
Member: tRNA uracil 4-sulfurtransferase (EC 2.8.1.4). Genes: thiI (EDC45_0851, A0A4R6VKG7)
  [ThiI sulfur-carrier protein]-S-sulfanyl-L-cysteine + a uridine in tRNA + 2 reduced [2Fe-2S]-[ferredoxin] + ATP + H(+) = [ThiI sulfur-carrier protein]-L-cysteine + a 4-thiouridine in tRNA + 2 oxidized [2Fe-2S]-[ferredoxin] + AMP + diphosphate [RHEA:24176]
  [ThiS sulfur-carrier protein]-C-terminal Gly-Gly-AMP + S-sulfanyl-L-cysteinyl-[cysteine desulfurase] + AH2 = [ThiS sulfur-carrier protein]-C-terminal-Gly-aminoethanethioate + L-cysteinyl-[cysteine desulfurase] + A + AMP + 2 H(+) [RHEA:43340]
Other members. Genes: EDC45_0445 (A0A4R6VFL2)
